L-alanine degradation via dehydrogenase pathway in Paenibacillus elgii

Class: Amino-acid degradation. Proteins placed by automatic annotation (unreviewed entries).

Sub-pathway: NH(3) and pyruvate from L-alanine
Step 1 of 1: alanine dehydrogenase (EC 1.4.1.1). Genes: AV654_29980 (A0A161S551), AV654_14310 (A0A161U4G6)
  L-alanine + NAD(+) + H2O = pyruvate + NH4(+) + NADH + H(+) [RHEA:18405]
